Alternate Carbon Metabolism in Salinicoccus halodurans H3B36
Subsystem of EMBL GEMs Salinicoccus halodurans H3B36, a genome-scale metabolic model of Salinicoccus halodurans H3B36. It holds 91 reactions and 64 genes.
The model file names no subsystems; reactions are grouped by the subsystem or pathway that their identifiers have in BiGG, VMH, KEGG or MetaCyc, so a group may be only a fragment of its pathway.

1. S-Propane-1,2-diol facilitated transport (12PPDt)
   (S)-Propane-1,2-diol [extracellular space] <-> (S)-Propane-1,2-diol [cytosol]

2. Lacaldehyde reductase (S-propane-1,2-diol forming) (LCARS), EC 1.1.1.77
   H+ + L-Lactaldehyde + NADH <-> (S)-Propane-1,2-diol + NAD+  (cytosol)
   Genes: WP_046790741.1

3. 2hh24dd hydratase (2HH24DDH1)
   H2O + 2-Hydroxyhepta-2-4-dienedioate -> 2,4-Dihydroxyhept-2-enedioate  (cytosol)
   Genes: WP_046791078.1

4. 2,4-dihydroxyhept-2-ene-1,7-dioic acid aldolase (DHEDAA), EC 4.1.2.52
   2,4-Dihydroxyhept-2-enedioate -> Pyruvate + Succinic semialdehyde  (cytosol)

5. 2-dehydro-3-deoxy-6-phosphogalactonate aldolase (DDPGALA), EC 4.1.2.55
   2-Dehydro-3-deoxy-D-galactonate 6-phosphate <-> Glyceraldehyde 3-phosphate + Pyruvate  (cytosol)
   Genes: WP_046791183.1

6. Tagatose-bisphosphate aldolase (TGBPA), EC 4.1.2.40
   D-Tagatose 1,6-biphosphate <-> Dihydroxyacetone phosphate + Glyceraldehyde 3-phosphate  (cytosol)

7. Glycerol-3-phosphate dehydrogenase (NADP) (G3PD2), EC 1.1.1.94
   Glycerol 3-phosphate + NADP+ <-> Dihydroxyacetone phosphate + H+ + NADPH  (cytosol)
   Genes: WP_046790258.1

8. Methylisocitrate lyase (MCITL2), EC 4.1.3.30
   Methylisocitrate <-> Pyruvate + Succinate  (cytosol)
   Genes: WP_046791049.1

9. 3-hydroxycinnamate hydroxylase (3HCINNMH), EC 1.14.13.127
   3-hydroxycinnamic acid + H+ + NADH + O2 -> 2,3-dihydroxicinnamic acid + H2O + NAD+  (cytosol)
   Genes: WP_046790901.1

10. 2,3-dihydroxycinnamate 1,2-dioxygenase (DHCINDO), EC 1.13.11.16
   2,3-dihydroxicinnamic acid + O2 -> H+ + 2-hydroxy-6-ketononatrienedioate  (cytosol)

11. 2-hydroxy-6-ketononotrienedioate hydrolase (HKNTDH), EC 3.7.1.14
   H2O + 2-hydroxy-6-ketononatrienedioate -> Fumarate + H+ + 2-Oxopent-4-enoate  (cytosol)
   Genes: WP_046790814.1

12. 2-oxopent-4-enoate hydratase (OP4ENH), EC 4.2.1.80
   H2O + 2-Oxopent-4-enoate -> 4-Hydroxy-2-oxopentanoate  (cytosol)
   Genes: WP_046791078.1

13. 5-dehydro-D-gluconate reductase (5DGLCNR), EC 1.1.1.69
   5-Dehydro-D-gluconate + H+ + NADPH <-> D-Gluconate + NADP+  (cytosol)
   Genes: WP_046790793.1

14. Gluconokinase (GNK), EC 2.7.1.12
   ATP + D-Gluconate -> 6-Phospho-D-gluconate + ADP + H+  (cytosol)
   Genes: WP_046791595.1

15. Alpha-amylase (AAMYL)
   1,4-alpha-D-glucan -> Maltohexaose  (cytosol)
   Genes: WP_082103712.1

16. Amylomaltase (maltohexaose) (AMALT4), EC 2.4.1.25
   Maltose + Maltohexaose -> D-Glucose + Maltoheptaose  (cytosol)
   Genes: WP_074924556.1

17. Maltodextrin glucosidase (maltoheptaose) (MLTG5), EC 3.2.1.20
   H2O + Maltoheptaose -> D-Glucose + Maltohexaose  (cytosol)
   Genes: WP_046789519.1

18. Maltodextrin glucosidase (maltohexaose) (MLTG4), EC 3.2.1.20
   H2O + Maltohexaose -> D-Glucose + Maltopentaose  (cytosol)
   Genes: WP_046789519.1

19. Amylomaltase (maltopentaose) (AMALT3), EC 2.4.1.25
   Maltose + Maltopentaose -> D-Glucose + Maltohexaose  (cytosol)
   Genes: WP_074924556.1

20. Maltodextrin glucosidase (maltopentaose) (MLTG3), EC 3.2.1.74
   H2O + Maltopentaose -> D-Glucose + Maltotetraose  (cytosol)
   Genes: WP_046789519.1

21. Amylomaltase (maltotetraose) (AMALT2), EC 2.4.1.25
   Maltose + Maltotetraose -> D-Glucose + Maltopentaose  (cytosol)
   Genes: WP_074924556.1

22. Maltodextrin glucosidase (maltotetraose) (MLTG2)
   H2O + Maltotetraose -> D-Glucose + Maltotriose  (cytosol)
   Genes: WP_046789519.1

23. Amylomaltase (maltotriose) (AMALT1), EC 2.4.1.25
   Maltose + Maltotriose -> D-Glucose + Maltotetraose  (cytosol)
   Genes: WP_074924556.1

24. Maltodextrin glucosidase (maltotriose) (MLTG1), EC 3.2.1.20
   H2O + Maltotriose -> D-Glucose + Maltose  (cytosol)
   Genes: WP_046789519.1

25. Arbutin 6-phosphate glucohydrolase (AB6PGH), EC 3.2.1.86
   Arbutin 6-phosphate + H2O -> D-Glucose 6-phosphate + Hydroquinone  (cytosol)
   Genes: WP_046789311.1

26. Phosphoglucomutase (PGMT), EC 5.4.2.5
   D-Glucose 1-phosphate <-> D-Glucose 6-phosphate  (cytosol)
   Genes: WP_046789277.1

27. Alpha,alpha-trehalose-phosphate synthase (UDP-forming) (TRE6PS), EC 2.4.1.15
   D-Glucose 6-phosphate + UDPglucose -> H+ + Alpha,alpha'-Trehalose 6-phosphate + UDP  (cytosol)

28. Trehalose-6-phosphate hydrolase (TRE6PH), EC 3.2.1.93
   H2O + Alpha,alpha'-Trehalose 6-phosphate -> D-Glucose 6-phosphate + D-Glucose  (cytosol)
   Genes: WP_046791349.1

29. N-acetylmuramate 6-phosphate hydrolase (ACM6PH), EC 4.2.1.126
   N-acetylmuramate 6-phosphate + H2O -> N-Acetyl-D-glucosamine 6-phosphate + D-Lactate  (cytosol)
   Genes: WP_046791083.1

30. N-acetylglucosamine-6-phosphate deacetylase (AGDC), EC 3.5.1.25
   N-Acetyl-D-glucosamine 6-phosphate + H2O -> Acetate + D-Glucosamine 6-phosphate  (cytosol)
   Genes: WP_046789749.1 or WP_046790743.1

31. Glucosamine-6-phosphate deaminase (G6PDA), EC 3.5.99.6
   D-Glucosamine 6-phosphate + H2O -> D-Fructose 6-phosphate + Ammonium  (cytosol)
   Genes: WP_046790760.1

32. D-fructose 6-phosphate phosphatase (F6PP)
   D-Fructose 6-phosphate + H2O -> D-Fructose + Phosphate  (cytosol)
   Genes: WP_046789312.1

33. Hexokinase (D-fructose:ATP) (HEX7), EC 2.7.1.4
   ATP + D-Fructose -> ADP + D-Fructose 6-phosphate + H+  (cytosol)
   Genes: WP_046790637.1

34. Mannitol-1-phosphate 5-dehydrogenase (M1PD), EC 1.1.1.17
   D-Mannitol 1-phosphate + NAD+ <-> D-Fructose 6-phosphate + H+ + NADH  (cytosol)
   Genes: WP_046791030.1

35. Mannose-6-phosphate isomerase (MAN6PI), EC 5.3.1.8
   D-Mannose 6-phosphate <-> D-Fructose 6-phosphate  (cytosol)
   Genes: WP_046791175.1

36. N-acetylmannosamine 6-phosphate epimerase (AMANAPEr), EC 5.1.3.9
   N-Acetyl-D-mannosamine 6-phosphate <-> N-Acetyl-D-glucosamine 6-phosphate  (cytosol)
   Genes: WP_046789711.1

37. Alcohol dehydrogenase (methanol) (ALCD1), EC 1.1.1.244
   Methanol + NAD+ <-> Formaldehyde + H+ + NADH  (cytosol)
   Genes: WP_046790937.1

38. Alcohol dehydrogenase (butanol) (ALCD4), EC 1.1.1, 1.1.1.-
   NAD+ + Butanol <-> Butanal + H+ + NADH  (cytosol)

39. Aldehyde dehydrogenase (butanal, NAD) (ALDD4)
   Butanal + H2O + NAD+ -> Butyrate (n-C4:0) + 2 H+ + NADH  (cytosol)
   Genes: WP_046791144.1

40. Aldehyde dehydrogenase (propanal, NADP) (ALDD3y)
   H2O + NADP+ + Propanal -> 2 H+ + NADPH + Propionate (n-C3:0)  (cytosol)
   Genes: WP_046790746.1

41. Propionate kinase (PPAKr), EC 2.7.2.15
   ADP + Propanoyl phosphate <-> ATP + Propionate (n-C3:0)  (cytosol)
   Genes: WP_046790436.1

42. Allantoate amidohydrolase (ALLTAMH), EC 3.5.3.9
   Allantoate + 2 H+ + 2 H2O -> CO2 + 2 Ammonium + (-)-Ureidoglycolate  (cytosol)
   Genes: WP_046791551.1 or WP_082103653.1

43. N-acetyl-D-mannosamine kinase (AMANK), EC 2.7.1.60
   N-Acetyl-D-mannosamine + ATP -> N-Acetyl-D-mannosamine 6-phosphate + ADP + H+  (cytosol)
   Genes: WP_046789415.1

44. L-fucose isomerase (ARABDI), EC 5.3.1.3
   D Arabinose <-> D-Ribulose  (cytosol)
   Genes: WP_046790009.1

45. L-arabinose isomerase (ARAI), EC 5.3.1.4
   L-Arabinose <-> L-Ribulose  (cytosol)

46. L-ribulokinase (L-ribulose) (RBK_L1), EC 2.7.1.16
   ATP + L-Ribulose -> ADP + H+ + L-Ribulose 5-phosphate  (cytosol)

47. L-ribulose-phosphate 4-epimerase (RBP4E), EC 5.1.3.4
   L-Ribulose 5-phosphate <-> D-Xylulose 5-phosphate  (cytosol)
   Genes: WP_046789678.1

48. 6-phospho-beta-glucosidase (BGLA1)
   H2O + 6pgg c -> D-Glucose 6-phosphate + D-Glucose  (cytosol)
   Genes: WP_046789311.1

49. Cytidine hydrolase (CYTDH), EC 3.2.2.8
   Cytidine + H2O -> Cytosine + D-Ribose  (cytosol)
   Genes: WP_046790048.1

50. Ribokinase (RBK), EC 2.7.1.15
   ATP + D-Ribose -> ADP + H+ + Alpha-D-Ribose 5-phosphate  (cytosol)
   Genes: WP_046789718.1

51. Phosphopentomutase (PPM), EC 5.4.2, 5.4.2.2, 5.4.2.7
   Alpha-D-Ribose 1-phosphate <-> Alpha-D-Ribose 5-phosphate  (cytosol)
   Genes: WP_046790244.1

52. Ribose 5-phosphate phosphatase (R5PP)
   H2O + Alpha-D-Ribose 5-phosphate -> Phosphate + D-Ribose  (cytosol)
   Genes: WP_046789312.1

53. Deoxyribokinase (DRBK), EC 2.7.1.15
   ATP + Deoxyribose -> 2-Deoxy-D-ribose 5-phosphate + ADP + H+  (cytosol)
   Genes: WP_046789718.1

54. Deoxyribose-phosphate aldolase (DRPA), EC 4.1.2.4
   2-Deoxy-D-ribose 5-phosphate -> Acetaldehyde + Glyceraldehyde 3-phosphate  (cytosol)
   Genes: WP_046790145.1

55. Aldehyde dehydrogenase (acetaldehyde, NAD) (ALDD2x), EC 1.2.1.5
   Acetaldehyde + H2O + NAD+ -> Acetate + 2 H+ + NADH  (cytosol)
   Genes: WP_046790746.1 or WP_046791144.1

56. Aldehyde dehydrogenase (acetaldehyde, NADP) (ALDD2y), EC 1.2.1.5
   Acetaldehyde + H2O + NADP+ -> Acetate + 2 H+ + NADPH  (cytosol)
   Genes: WP_046790746.1

57. Phosphopentomutase 2 (deoxyribose) (PPM2), EC 5.4.2.7
   2-Deoxy-D-ribose 1-phosphate <-> 2-Deoxy-D-ribose 5-phosphate  (cytosol)
   Genes: WP_046790244.1

58. Beta-fructofuranosidase (FFSD), EC 3.2.1.26
   H2O + Sucrose 6-phosphate -> D-Fructose + D-Glucose 6-phosphate  (cytosol)
   Genes: WP_046790778.1 or WP_046790930.1

59. Fructose-1-phosphate kinase (FRUK), EC 2.7.1.56
   ATP + D-Fructose 1-phosphate -> ADP + D-Fructose 1,6-bisphosphate + H+  (cytosol)
   Genes: WP_046790148.1 or WP_082103649.1

60. Galactonate dehydratase (GALCTND), EC 4.2.1.6
   D-Galactonate -> 2-Dehydro-3-deoxy-D-galactonate + H2O  (cytosol)
   Genes: WP_046791182.1 or WP_046791183.1

61. 2-dehydro-3-deoxygalactonokinase (DDGALK), EC 2.7.1.58
   2-Dehydro-3-deoxy-D-galactonate + ATP -> 2-Dehydro-3-deoxy-D-galactonate 6-phosphate + ADP + H+  (cytosol)

62. Galactitol-1-phosphate dehydrogenase (GLTPD), EC 1.1.1.251, 1.1.1.
   Galactitol 1-phosphate + NAD+ <-> H+ + NADH + D-Tagatose 6-phosphate  (cytosol)
   Genes: WP_046791154.1

63. Phosphofructokinase (PFK_2), EC 2.7.1.56
   ATP + D-Tagatose 6-phosphate -> ADP + H+ + D-Tagatose 1,6-biphosphate  (cytosol)
   Genes: WP_046790424.1 or WP_082103649.1

64. Glucuronate isomerase (D-glucuronate) (GUI1), EC 5.3.1.12
   D-Glucuronate <-> D-Fructuronate  (cytosol)

65. Mannonate oxidoreductase (MANAO), EC 1.1.1.57
   D-Mannonate + NAD+ <-> D-Fructuronate + H+ + NADH  (cytosol)

66. Hydroxypyruvate isomerase (HPYRI), EC 5.3.1.22
   Hydroxypyruvate <-> 2-Hydroxy-3-oxopropanoate  (cytosol)

67. Tartronate semialdehyde reductase (TRSARr), EC 1.1.1.60
   2-Hydroxy-3-oxopropanoate + H+ + NADH <-> (R)-Glycerate + NAD+  (cytosol)
   Genes: WP_046790686.1 or WP_046791196.1

68. Hydroxypyruvate reductase (NADH) (HPYRRx), EC 1.1.1.81
   H+ + Hydroxypyruvate + NADH -> (R)-Glycerate + NAD+  (cytosol)
   Genes: WP_046789482.1

69. Hydroxypyruvate reductase (NADPH) (HPYRRy), EC 1.1.1.81
   H+ + Hydroxypyruvate + NADPH -> (R)-Glycerate + NADP+  (cytosol)
   Genes: WP_046789482.1

70. Ketoinositol reductase (INOSR)
   Myo-Inositol + NADP+ <-> H+ + NADPH + 2-Inosose  (cytosol)
   Genes: WP_046790919.1

71. Lactaldehyde dehydrogenase (LCADi), EC 1.2.1.22
   H2O + L-Lactaldehyde + NAD+ -> 2 H+ + L-Lactate + NADH  (cytosol)
   Genes: WP_046789285.1 or WP_046790746.1 or WP_046791144.1

72. Malate decarboxylating oxidoreductase (decarboxylating) (MALDDH), EC 1.1.1.83
   D-Malate + NAD+ -> CO2 + NADH + Pyruvate  (cytosol)
   Genes: WP_046789775.1 or WP_046791071.1

73. D-mannonate hydrolyase (MNNH), EC 4.2.1.8
   D-Mannonate -> 2-Dehydro-3-deoxy-D-gluconate + H2O  (cytosol)
   Genes: WP_046791155.1

74. 2-dehydro-3-deoxygluconokinase (DDGLK), EC 2.7.1.45
   2-Dehydro-3-deoxy-D-gluconate + ATP -> 2-Dehydro-3-deoxy-D-gluconate 6-phosphate + ADP + H+  (cytosol)
   Genes: WP_046791208.1

75. Phosphoglycolate phosphatase (PGLYCP), EC 3.1.3.18
   2-Phosphoglycolate + H2O -> Glycolate + Phosphate  (cytosol)
   Genes: WP_046789786.1 or WP_046791250.1

76. Phosphomannomutase (PMANM), EC 5.4.2.8
   D-Mannose 1-phosphate <-> D-Mannose 6-phosphate  (cytosol)
   Genes: WP_046789914.1

77. Mannose 6-phosphate phosphatase (MN6PP)
   H2O + D-Mannose 6-phosphate -> D-Mannose + Phosphate  (cytosol)
   Genes: WP_046789312.1 or WP_082103637.1

78. Hexokinase (D-mannose:ATP) (HEX4), EC 2.7.1.7
   ATP + D-Mannose -> ADP + H+ + D-Mannose 6-phosphate  (cytosol)

79. Pyruvate synthase (POR3b)
   2-Oxobutanoate + CoA + Ferredoxin (oxidized form 4:2) <-> CO2 + H+ + Propanoyl-CoA + Ferredoxin (reduced form 4:2)  (cytosol)

80. 4-methyl-2-oxopentaoate dehydrogenase (ferredoxin) (VOR1b)
   4-Methyl-2-oxopentanoate + CoA + Ferredoxin (oxidized form 4:2) <-> CO2 + H+ + Isovaleryl-CoA + Ferredoxin (reduced form 4:2)  (cytosol)

81. 3-methyl-2-oxobutanoate dehydrogenase (ferredoxin) (VOR2b)
   3-Methyl-2-oxobutanoate + CoA + Ferredoxin (oxidized form 4:2) <-> CO2 + H+ + Isobutyryl-CoA + Ferredoxin (reduced form 4:2)  (cytosol)

82. 2-methylcitrate synthase (MCITS), EC 2.3.3.5
   H2O + Oxaloacetate + Propanoyl-CoA -> 2-Methylcitrate + CoA + H+  (cytosol)

83. 2-methylcitrate dehydratase (MCITD), EC 4.2.1.79
   2-Methylcitrate -> Cis-2-Methylaconitate + H2O  (cytosol)
   Genes: WP_046791048.1

84. 2-methylisocitrate dehydratase (MICITDr), EC 4.2.1.99
   Cis-2-Methylaconitate + H2O <-> Methylisocitrate  (cytosol)
   Genes: WP_046789695.1

85. Phosphate acetyltransferase (PTA2), EC 2.3.1.8
   Phosphate + Propanoyl-CoA -> CoA + Propanoyl phosphate  (cytosol)
   Genes: WP_046791234.1

86. Sucrose hydrolyzing enzyme (SUCR), EC 3.2.1.48
   H2O + Sucrose -> D-Fructose + D-Glucose  (cytosol)
   Genes: WP_046789519.1 or WP_046790930.1

87. UDPglucose 4-epimerase (UDPG4E), EC 5.1.3.2
   UDPglucose <-> UDPgalactose  (cytosol)
   Genes: WP_046789647.1 or WP_046791251.1

88. Uridine hydrolase (URIH), EC 3.2.2.3
   H2O + Uridine -> D-Ribose + Uracil  (cytosol)
   Genes: WP_046790048.1

89. Glycerol-3-phosphatase (G3PT), EC 3.1.3.21
   Glycerol 3-phosphate + H2O -> Glycerol + Phosphate  (cytosol)
   Genes: WP_046789312.1

90. Glycerol dehydrogenase (GLYCDx), EC 1.1.1.6
   Glycerol + NAD+ -> Dihydroxyacetone + H+ + NADH  (cytosol)
   Genes: WP_046790808.1

91. Glycerol kinase (GLYK), EC 2.7.1.30
   ATP + Glycerol -> ADP + Glycerol 3-phosphate + H+  (cytosol)
   Genes: WP_046789530.1

Genes: WP_046791078.1, WP_046790901.1, WP_046790793.1, WP_082103712.1, WP_046789311.1, WP_046791083.1, WP_046789749.1, WP_046790743.1, WP_046790937.1, WP_046790746.1, WP_046791144.1, WP_046791551.1, WP_082103653.1, WP_074924556.1, WP_046789711.1, WP_046789415.1, WP_046790009.1, WP_046790048.1, WP_046791208.1, WP_046791183.1, WP_046789718.1, WP_046790145.1, WP_046789312.1, WP_046790778.1, WP_046790930.1, WP_046790148.1, WP_082103649.1, WP_046790258.1, WP_046790760.1, WP_046791182.1, WP_046791154.1, WP_046790808.1, WP_046789530.1, WP_046791595.1, WP_046790637.1, WP_046790814.1, WP_046789482.1, WP_046790919.1, WP_046789285.1, WP_046790741.1, WP_046791030.1, WP_046789775.1, WP_046791071.1, WP_046791175.1, WP_046791048.1, WP_046791049.1, WP_046789695.1, WP_046789519.1, WP_082103637.1, WP_046791155.1, WP_046790424.1, WP_046789786.1, WP_046791250.1, WP_046789277.1, WP_046789914.1, WP_046790436.1, WP_046790244.1, WP_046791234.1, WP_046789678.1, WP_046791349.1, WP_046790686.1, WP_046791196.1, WP_046789647.1, WP_046791251.1